A KEGG organism pathway
Organism: Porphyromonas crevioricanis (Prokaryotes > Bacteria > Bacteroidota > Porphyromonas)
Projected from a reference pathway through KEGG orthologs, so not all of it need apply to this organism.

[Reactions]
* L-threo-3-Methylaspartate <=> L-Glutamate (R00262, EC 5.4.99.1). Catalysed by methylaspartate mutase sigma subunit: mamA (NCTC12858_01577); methylaspartate mutase epsilon subunit: mutE (NCTC12858_01579).
* L-threo-3-Methylaspartate => Mesaconate. L-threo-3-Methylaspartate <=> Mesaconate + Ammonia (R03696, EC 4.3.1.2). Catalysed by methylaspartate ammonia-lyase: NCTC12858_01580.

The pathway described above: C5-Branched dibasic acid metabolism - Porphyromonas crevioricanis
KEGG pathway pcre00660
Class: Metabolism > Carbohydrate metabolism
